Clusters of the STRING functional association network
Organism: Trifolium pratense

Mixed, incl. Chromatin remodeling at centromere, and H4 histone acetyltransferase activity: L195_g059904, L195_g051899, L195_g034430, L195_g038188, L195_g000096
Histone H2B, and C-terminus of histone H2A: L195_g057836, L195_g036293, L195_g042819, L195_g047214, L195_g021760
Histone H3-K9 methyltransferase, plant, and Histone-lysine N-methyltransferase activity: L195_g032819, L195_g020648, L195_g034082, L195_g037319, L195_g037456, L195_g047804, L195_g015041, L195_g017752, L195_g019734, L195_g022242, L195_g000248, L195_g000423, L195_g001033, L195_g001070, L195_g001690, L195_g005956, L195_g008143, L195_g009015, L195_g009014, L195_g009161, L195_g009244, L195_g009245, L195_g009546, L195_g009610, L195_g011776
Histone H3-K9 methyltransferase, plant, and Histone-lysine N-methyltransferase activity: L195_g032819, L195_g020648, L195_g034082, L195_g037319, L195_g037456, L195_g047804, L195_g015041, L195_g017752, L195_g022242, L195_g000248, L195_g000423, L195_g001033, L195_g001070, L195_g001690, L195_g005956, L195_g008143, L195_g009014, L195_g009161, L195_g009245, L195_g011776
Mixed, incl. Histone H3-K9 methyltransferase, plant, and Histone-lysine N-methyltransferase ASHR2-like: L195_g034082, L195_g037319, L195_g037456, L195_g017752, L195_g022242, L195_g000248, L195_g000423, L195_g001033, L195_g001070, L195_g001690, L195_g009014, L195_g009161, L195_g011776
Mixed, incl. Histone-lysine N-methyltransferase ASHR2-like, and Histone-lysine N-methyltransferase EZH1/2-like: L195_g037319, L195_g022242, L195_g000248, L195_g000423, L195_g001070
Mixed, incl. Histone-lysine N-methyltransferase ASHR2-like, and Histone-lysine N-methyltransferase, SET2, plant: L195_g032819, L195_g015041, L195_g005956, L195_g008143, L195_g009245
Mixed, incl. SET (Su(var)3-9, Enhancer-of-zeste, Trithorax) domain, and Calmodulin-lysine N-methyltransferase: L195_g050728, L195_g056697, L195_g028829, L195_g034356, L195_g034187, L195_g043862, L195_g019127, L195_g019533, L195_g020218, L195_g022139, L195_g000501, L195_g001047, L195_g003059, L195_g004080, L195_g007682, L195_g007991, L195_g008653, L195_g009965, L195_g011547, L195_g011793, L195_g012002, L195_g012429, L195_g013681
Mixed, incl. Calmodulin-lysine N-methyltransferase, and AWS domain: L195_g034356, L195_g034187, L195_g022139, L195_g000501, L195_g003059, L195_g004080, L195_g007991, L195_g008653, L195_g009965, L195_g011547, L195_g011793, L195_g012002, L195_g012429, L195_g013681
Mixed, incl. Calmodulin-lysine N-methyltransferase, and Protein SET DOMAIN GROUP 2, C-terminal: L195_g034187, L195_g000501, L195_g003059, L195_g004080, L195_g007991, L195_g011793, L195_g012429
